Protein homeostasis > autophagy > phagophore expansion > ATG8-phosphatidylethanolamine conjugation system > ATG8-maturation peptidase (ATG4)
Zea mays, MapMan bin assignment (PLAZA 5.0)

Identifier: 19.3.3.4.2
Parent bin: Protein homeostasis > autophagy > phagophore expansion > ATG8-phosphatidylethanolamine conjugation system

Genes assigned to this bin (4):
Zm00001eb264230, LOC103645750, LOC100240691, Zm00001eb419970
